Ligand: LTF
Organism: Callithrix jacchus

Receptors in cell-cell communication lists:
- LRP1: listed by ConnectomeDB2025; inferred from the human pair; PMID 1464627, 15178744
- LRP11: listed by ConnectomeDB2025; inferred from the human pair; PMID 1464627
- LRP2: listed by ConnectomeDB2025; inferred from the human pair; PMID 1464627